RNA processing > pre-mRNA splicing > U2-type-intron-specific major spliceosome > U1 small nuclear ribonucleoprotein particle (snRNP) > accessory protein activities > pre-mRNA-processing protein (LUC7)
Brassica oleracea, MapMan bin assignment (PLAZA 5.0)

Identifier: 16.2.1.1.5.2
Parent bin: RNA processing > pre-mRNA splicing > U2-type-intron-specific major spliceosome > U1 small nuclear ribonucleoprotein particle (snRNP) > accessory protein activities

Genes assigned to this bin (5):
BolC2t06818H, BolC3t13465H, BolC3t14296H, BolC9t56949H, BolC9t58809H
